Organism: Panicum virgatum
Source: SwitchgrassCyc enzyme list, placed on PMN pathways by enzyme name (computationally predicted pathway/genome database)

Reactions in order:
1. β-D-fructofuranose 1,6-bisphosphate + H2O => β-D-fructofuranose 6-phosphate + phosphate (EC 3.1.3.11; location: periplasm (sensu Gram-negative Bacteria), cytosol)
   enzyme: fructose-1,6-bisphosphatase, encoded by Pavir.8KG315000, Pavir.4KG356400, Pavir.5NG110100, Pavir.3NG140753, Pavir.9KG500300, Pavir.3KG122783, Pavir.5KG658300, Pavir.9NG705800, Pavir.4NG273000
   follows step 4
2. an [HPr protein]-Nπ-phospho-L-histidine [in] + D-glucopyranose [out] => D-glucopyranose 6-phosphate [in] + an [HPr]-L-histidine [in] (EC 2.7.1.199; location: inner membrane (sensu Gram-negative Bacteria))
   no enzyme is linked to this step in the database
3. α-D-glucose 6-phosphate <=> β-D-fructofuranose 6-phosphate (EC 5.3.1.9)
   enzyme: glucose-6-phosphate isomerase, encoded by Pavir.9NG088019, Pavir.8KG205900, Pavir.2KG357400, Pavir.9KG274926, Pavir.9KG316380, Pavir.2NG361400
4. ATP + β-D-fructofuranose 6-phosphate => H+ + ADP + β-D-fructofuranose 1,6-bisphosphate (EC 2.7.1.11)
   enzyme: 6-phosphofructokinase, encoded by Pavir.2NG315500, Pavir.7KG200400, Pavir.7KG047200, Pavir.4KG039900, Pavir.6NG142500, Pavir.2KG032700, Pavir.5NG140000, Pavir.5NG486000, Pavir.3NG176817, Pavir.5NG037200, Pavir.9KG602600, Pavir.3NG258130, Pavir.9KG167900, Pavir.6KG277400, Pavir.9KG047400, Pavir.3KG189200, Pavir.3KG333700, Pavir.5KG525600, Pavir.7NG240700, Pavir.5KG054000, Pavir.5KG149400, Pavir.9NG156100, Pavir.4NG043200, Pavir.9NG311900
   follows step 1
5. β-D-fructofuranose 1,6-bisphosphate <=> glycerone phosphate + D-glyceraldehyde 3-phosphate (EC 4.1.2.13)
   enzyme: fructose-bisphosphate aldolase, encoded by Pavir.8KG064300, Pavir.4KG304400, Pavir.1NG457400, Pavir.5NG135800, Pavir.5NG012556, Pavir.3NG030100, Pavir.3KG041253, Pavir.1KG219100, Pavir.5KG704300, Pavir.5KG128900, Pavir.8NG060400, Pavir.4NG198500
6. glycerone phosphate <=> D-glyceraldehyde 3-phosphate (EC 5.3.1.1)
   enzyme: triose-phosphate isomerase, encoded by Pavir.2KG381700, Pavir.5NG089900, Pavir.5NG582700, Pavir.3KG264452, Pavir.5KG089300, Pavir.5KG621500, Pavir.2NG450900
7. D-glyceraldehyde 3-phosphate + phosphate + NAD+ <=> H+ + 3-phospho-D-glyceroyl phosphate + NADH (EC 1.2.1.12)
   enzyme: glyceraldehyde-3-phosphate dehydrogenase, encoded by Pavir.7KG187300, Pavir.6NG019600, Pavir.6NG038600, Pavir.1NG066000, Pavir.1NG119400, Pavir.1NG170138, Pavir.5NG493500, Pavir.5NG132200, Pavir.3NG258063, Pavir.9KG550900, Pavir.6KG023500, Pavir.3KG325100, Pavir.1KG073700, Pavir.5KG548300, Pavir.7NG178500, Pavir.5KG124900, Pavir.9NG085000, Pavir.9NG759977
   follows step 5
8. 3-phospho-D-glyceroyl phosphate + ADP <=> 3-phospho-D-glycerate + ATP (EC 2.7.2.3)
   enzyme: phosphoglycerate kinase, encoded by Pavir.4KG359776, Pavir.1NG064600, Pavir.9KG200000, Pavir.3NG079559, Pavir.3KG372762, Pavir.1KG072100, Pavir.8NG239507, Pavir.9NG326300, Pavir.4NG276011
9. 3-phospho-D-glycerate <=> 2-phospho-D-glycerate (EC 5.4.2.11)
   enzyme: phosphoglycerate mutase, encoded by Pavir.8KG332200, Pavir.4KG215300, Pavir.1NG536400, Pavir.1KG208651, Pavir.7NG062600, Pavir.8NG224900, Pavir.4NG077319
10. 3-phospho-D-glycerate <=> 2-phospho-D-glycerate (EC 5.4.2.12)
   enzyme: 2,3-bisphosphoglycerate-independent phosphoglycerate mutase, encoded by Pavir.1NG412500, Pavir.3NG187863, Pavir.5NG558400, Pavir.9KG430000, Pavir.3KG448300, Pavir.5KG227700, Pavir.5KG594900, Pavir.9NG598728, Pavir.9NG598714
   follows step 8
11. 2-phospho-D-glycerate <=> phosphoenolpyruvate + H2O (EC 4.2.1.11)
   enzyme: enolase, encoded by Pavir.4KG019900, Pavir.4KG019700, Pavir.6NG090018, Pavir.2KG183300, Pavir.2KG317000, Pavir.3NG173100, Pavir.9KG501300, Pavir.3KG383700, Pavir.9NG706800, Pavir.4NG033600, Pavir.4NG032400, Pavir.2NG309503
   follows step 9
12. H+ + phosphoenolpyruvate + ADP => pyruvate + ATP (EC 2.7.1.40)
   enzyme: pyruvate kinase, encoded by Pavir.8KG161600, Pavir.8KG029851, Pavir.7KG374600, Pavir.2KG086380, Pavir.6NG213900, Pavir.2KG085000, Pavir.2KG085200, Pavir.2KG085700, Pavir.5NG265500, Pavir.2KG086700, Pavir.5NG190900, Pavir.3NG013000, Pavir.9KG418570, Pavir.9KG418852, Pavir.9KG057500, Pavir.9KG346100, Pavir.9KG090500, Pavir.3KG024400, Pavir.5KG210900, Pavir.7NG439400, Pavir.5KG447007, Pavir.9NG071321, Pavir.9NG011000, Pavir.9NG165400, Pavir.8NG181800, Pavir.8NG027701, Pavir.5KG425300, Pavir.8NG033900, Pavir.9NG456300, Pavir.2NG060400, Pavir.9NG605200, Pavir.2NG060800
   follows step 13
13. H2O + pyruvate + ATP <=> 2 H+ + phosphate + phosphoenolpyruvate + AMP (EC 2.7.9.2)
   no enzyme is linked to this step in the database

Genes (145): Pavir.8KG315000, Pavir.4KG356400, Pavir.5NG110100, Pavir.3NG140753, Pavir.9KG500300, Pavir.3KG122783, Pavir.5KG658300, Pavir.9NG705800, Pavir.4NG273000, Pavir.9NG088019, Pavir.8KG205900, Pavir.2KG357400, Pavir.9KG274926, Pavir.9KG316380, Pavir.2NG361400, Pavir.2NG315500, Pavir.7KG200400, Pavir.7KG047200, Pavir.4KG039900, Pavir.6NG142500, Pavir.2KG032700, Pavir.5NG140000, Pavir.5NG486000, Pavir.3NG176817, Pavir.5NG037200, Pavir.9KG602600, Pavir.3NG258130, Pavir.9KG167900, Pavir.6KG277400, Pavir.9KG047400, Pavir.3KG189200, Pavir.3KG333700, Pavir.5KG525600, Pavir.7NG240700, Pavir.5KG054000, Pavir.5KG149400, Pavir.9NG156100, Pavir.4NG043200, Pavir.9NG311900, Pavir.8KG064300, Pavir.4KG304400, Pavir.1NG457400, Pavir.5NG135800, Pavir.5NG012556, Pavir.3NG030100, Pavir.3KG041253, Pavir.1KG219100, Pavir.5KG704300, Pavir.5KG128900, Pavir.8NG060400, Pavir.4NG198500, Pavir.2KG381700, Pavir.5NG089900, Pavir.5NG582700, Pavir.3KG264452, Pavir.5KG089300, Pavir.5KG621500, Pavir.2NG450900, Pavir.7KG187300, Pavir.6NG019600, Pavir.6NG038600, Pavir.1NG066000, Pavir.1NG119400, Pavir.1NG170138, Pavir.5NG493500, Pavir.5NG132200, Pavir.3NG258063, Pavir.9KG550900, Pavir.6KG023500, Pavir.3KG325100, Pavir.1KG073700, Pavir.5KG548300, Pavir.7NG178500, Pavir.5KG124900, Pavir.9NG085000, Pavir.9NG759977, Pavir.4KG359776, Pavir.1NG064600, Pavir.9KG200000, Pavir.3NG079559, Pavir.3KG372762, Pavir.1KG072100, Pavir.8NG239507, Pavir.9NG326300, Pavir.4NG276011, Pavir.8KG332200, Pavir.4KG215300, Pavir.1NG536400, Pavir.1KG208651, Pavir.7NG062600, Pavir.8NG224900, Pavir.4NG077319, Pavir.1NG412500, Pavir.3NG187863, Pavir.5NG558400, Pavir.9KG430000, Pavir.3KG448300, Pavir.5KG227700, Pavir.5KG594900, Pavir.9NG598728, Pavir.9NG598714, Pavir.4KG019900, Pavir.4KG019700, Pavir.6NG090018, Pavir.2KG183300, Pavir.2KG317000, Pavir.3NG173100, Pavir.9KG501300, Pavir.3KG383700, Pavir.9NG706800, Pavir.4NG033600, Pavir.4NG032400, Pavir.2NG309503, Pavir.8KG161600, Pavir.8KG029851, Pavir.7KG374600, Pavir.2KG086380, Pavir.6NG213900, Pavir.2KG085000, Pavir.2KG085200, Pavir.2KG085700, Pavir.5NG265500, Pavir.2KG086700, Pavir.5NG190900, Pavir.3NG013000, Pavir.9KG418570, Pavir.9KG418852, Pavir.9KG057500, Pavir.9KG346100, Pavir.9KG090500, Pavir.3KG024400, Pavir.5KG210900, Pavir.7NG439400, Pavir.5KG447007, Pavir.9NG071321, Pavir.9NG011000, Pavir.9NG165400, Pavir.8NG181800, Pavir.8NG027701, Pavir.5KG425300, Pavir.8NG033900, Pavir.9NG456300, Pavir.2NG060400, Pavir.9NG605200, Pavir.2NG060800

This is the pathway glycolysis I (from glucose 6-phosphate)

Identifier: GLYCOLYSIS
Synonyms: Embden-Meyerhof pathway; Embden-Meyerhof-Parnas pathway; EMP pathway; glycolysis (plastidic)
Pathway class: Glycolysis
Linked pathways: pyruvate -> pyruvate decarboxylation to acetyl CoA -> Amino Acid Biosynthesis; 3-phospho-D-glycerate -> L-serine biosynthesis I; β-D-fructofuranose 6-phosphate -> D-allose degradation -> D-mannose degradation -> D-sorbitol degradation II
Evidence in the reference record: experimental

Summary (from the reference record of this pathway):
General Information: The glycolysis pathway represented here is also known as the 'Embden-Meyerhof-Parnas pathway'. First identified in yeast cells and mammalian tissue, it is now also seen as the 'central' metabolic pathway in plants, and can be found, if at least in part, in all organisms. Glycolysis has evolved as a catabolic anaerobic pathway that fulfills two essential functions: i) it oxidizes hexoses to generate ATP, reductants and pyruvate, and ii) it is an amphibolic pathway (pathway that involves both catabolism and anabolism) because it can reversibly produce hexoses from various low-molecular weight molecules. The ultimate purpose of the pathway is to convert carbon in its reduced form in storage carbohydrates (e.g. glycogen, starch and simpler carbohydrates such as sucrose, D-glucose and D-galactose). In plants, glycolysis is the predominant pathway fueling respiration (see TCA cycle II (plants and fungi)) because, unlike animal mitochondria, plant mitochondria rarely respire fatty acids. In plants, this pathway occurs in two different subcellular locations: the cytosol and plastids, which are the sites of sucrose degradation III (sucrose invertase) and starch degradation I, respectively. Whereas the plastidic glycolysis pathway (this pathway) is identical to the conventional microbial glycolysis, the cytosolic pathway (see glycolysis IV (plant cytosol)) is slightly modified. These pathways can interact with one another though the action of highly selective transporters present in the inner plastid envelope. In chloroplasts in the dark, as well as in plastids of non-photosynthetic tissues, the primary function of glycolysis I (from glucose 6-phosphate) is the degradation of starch to generate carbon skeletons, reductants and ATP for anabolic pathways such as that of fatty acid biosynthesis initiation I via pyruvate decarboxylation to acetyl CoA. In the cytosol, the same products are generated from the degradation of sucrose via glycolysis IV (plant cytosol). In developing oil seeds, phosphoenoylpyruvate derived from glycolysis IV (plant cytosol) is transported from the cytosol to plastids, where it is further converted to pyruvate then acetyl-CoA to fuel fatty acid and oil biosynthesis[PMID 17892448, 17557808]. The pathway starts with β-D-glucose 6-phosphate, which is made available from a variety of sources (in the plant plastids, it results from starch degradation I). The first committed step of glycolysis is the reversible conversion of β-D-glucose 6-phosphate into β-D-fructofuranose 6-phosphate by an hexose phosphate isomerase, which changes the pyranose configuration of glucose into the furanose configuration of fructose. The second step is catalyzed by a phosphofructokinase in the presence of ATP; this step is irreversible (in the cytosol of plants, see sucrose degradation III (sucrose invertase), an alternative enzyme uses diphosphate instead of ATP). The third step is catalyzed by an aldolase which cleaves fructose 1,6-bisphosphate into interconvertable (they are keto-enol tautomers) two three-carbon fragments: D-glyceraldehyde 3-phosphate and dihydroxyacetone phosphate. The interconversion of these tautomers is facilitated by a triose phosphate isomerase. The following reaction, which adds one phosphate residue to D-glyceraldehyde 3-phosphate to form 1,3-bisphospho-D-glycerate, is freely reversible and requires NAD+ and phosphate. The next step releases one molecule of ATP during the conversion of 1,3-bisphospho-D-glycerate into 3-phospho-D-glycerate by a Mg2+-dependent glyceraldehyde-3-phosphate kinase. The next step requires little energy change and leads to the reversible transfer of a phosphate group from the 3- to the 2-hydroxyl group of glycerate, leading to the formation of 2-phospho-D-glycerate. The removal of a molecule of water by an enolase in the presence of Mg2+ converts 2-phospho-D-glycerate into phosphoenolpyruvate (PEP). The final step of glycolysis involves the ketolization of PEP to pyruvate by a pyruvate kinase, leading to the release of a molecule of ATP. Note on the sucrose-starch relationship: Sucrose and starch biosyntheses are compartmentalized. Sucrose is synthesized in the cytosol, whereas starch is produced in the plastids. The two metabolic route intersect however at the level of 3-phospho-D-glycerate, which can be translocated across the chloroplast membrane via a 3PGA/Pi translocator.
